CDP-diacylglycerol biosynthesis in Massilia yuzhufengensis

Class: Phospholipid metabolism. Proteins placed by automatic annotation (unreviewed entries).

Sub-pathway: CDP-diacylglycerol from sn-glycerol 3-phosphate
Step 3 of 3: phosphatidate cytidylyltransferase (EC 2.7.7.41). Genes: SAMN05216204_10699 (A0A1I1JFY4)
  a 1,2-diacyl-sn-glycero-3-phosphate + CTP + H(+) = a CDP-1,2-diacyl-sn-glycerol + diphosphate [RHEA:16229]
